MapMan bin: Protein biosynthesis > organelle translation machineries > mitochondrial ribosome > large subunit proteome > mtRPL20 component
Species: Arabidopsis thaliana
Database: MapMan bin assignment (Mercator4 X4, Ensembl Plants 39)
Identifier: 17.6.1.1.18
Parent bin: Protein biosynthesis > organelle translation machineries > mitochondrial ribosome > large subunit proteome

Genes assigned to this bin (1):
- AT1G16740 (Ribosomal protein L20)
